A KEGG organism pathway
Organism: Natronorubrum daqingense (Prokaryotes > Archaea > Methanobacteriota > Natronorubrum)
Projected from a reference pathway through KEGG orthologs, so not all of it need apply to this organism.

## Reaction sequence 1
1) 5-Phospho-alpha-D-ribose 1-diphosphate <=> 1-(5-Phospho-D-ribosyl)-ATP. 1-(5-Phospho-D-ribosyl)-ATP + Diphosphate <=> ATP + 5-Phospho-alpha-D-ribose 1-diphosphate (R01071, EC 2.4.2.17). Catalysed by ATP phosphoribosyltransferase: BB347_14955.
2) 1-(5-Phospho-D-ribosyl)-ATP => Phosphoribosyl-AMP. 1-(5-Phospho-D-ribosyl)-ATP + H2O <=> Phosphoribosyl-AMP + Diphosphate (R04035, EC 3.6.1.31). Catalysed by phosphoribosyl-ATP pyrophosphohydrolase: BB347_12100.
3) Phosphoribosyl-AMP => 5-(5-Phospho-D-ribosylaminoformimino)-1-(5-phosphoribosyl)-imidazole-4-carboxamide. Phosphoribosyl-AMP + H2O <=> 5-(5-Phospho-D-ribosylaminoformimino)-1-(5-phosphoribosyl)-imidazole-4-carboxamide (R04037, EC 3.5.4.19). Catalysed by phosphoribosyl-AMP cyclohydrolase: BB347_14295.
4) 5-(5-Phospho-D-ribosylaminoformimino)-1-(5-phosphoribosyl)-imidazole-4-carboxamide <=> N-(5'-Phospho-D-1'-ribulosylformimino)-5-amino-1-(5''-phospho-D-ribosyl)-4-imidazolecarboxamide (R04640, EC 5.3.1.16). Catalysed by phosphoribosylformimino-5-aminoimidazole carboxamide ribotide isomerase: BB347_14830.
5) N-(5'-Phospho-D-1'-ribulosylformimino)-5-amino-1-(5''-phospho-D-ribosyl)-4-imidazolecarboxamide => D-erythro-1-(Imidazol-4-yl)glycerol 3-phosphate. N-(5'-Phospho-D-1'-ribulosylformimino)-5-amino-1-(5''-phospho-D-ribosyl)-4-imidazolecarboxamide + L-Glutamine <=> D-erythro-1-(Imidazol-4-yl)glycerol 3-phosphate + 1-(5'-Phosphoribosyl)-5-amino-4-imidazolecarboxamide + L-Glutamate (R04558, EC 4.3.2.10). Catalysed by imidazole glycerol-phosphate synthase subunit HisF: BB347_04810; imidazole glycerol-phosphate synthase subunit HisH: BB347_00420.
6) D-erythro-1-(Imidazol-4-yl)glycerol 3-phosphate => 3-(Imidazol-4-yl)-2-oxopropyl phosphate. D-erythro-1-(Imidazol-4-yl)glycerol 3-phosphate <=> 3-(Imidazol-4-yl)-2-oxopropyl phosphate + H2O (R03457, EC 4.2.1.19). Catalysed by imidazoleglycerol-phosphate dehydratase: BB347_14845.
7) 3-(Imidazol-4-yl)-2-oxopropyl phosphate <=> L-Histidinol phosphate. L-Histidinol phosphate + 2-Oxoglutarate <=> 3-(Imidazol-4-yl)-2-oxopropyl phosphate + L-Glutamate (R03243, EC 2.6.1.9). Catalysed by histidinol-phosphate aminotransferase: BB347_05255.
8) L-Histidinol phosphate => L-Histidinol. L-Histidinol phosphate + H2O <=> L-Histidinol + Orthophosphate (R03013, EC 3.1.3.15). Catalysed by histidinol-phosphatase (PHP family): BB347_16040.
9) L-Histidinol => L-Histidinal. L-Histidinol + NAD+ <=> L-Histidinal + NADH + H+ (R03012, EC 1.1.1.23). Catalysed by histidinol dehydrogenase: BB347_05135.
10) L-Histidinal => L-Histidine. L-Histidinal + H2O + NAD+ <=> L-Histidine + NADH + H+ (R01163, EC 1.1.1.23). Catalysed by histidinol dehydrogenase: BB347_05135.

## Further reactions
  Imidazole-4-acetaldehyde => Imidazole-4-acetate. Imidazole-4-acetaldehyde + NAD+ + H2O <=> Imidazole-4-acetate + NADH + H+ (R04065, EC 1.2.1.3). Catalysed by aldehyde dehydrogenase (NAD+): BB347_02620, BB347_03295, BB347_05680, BB347_11295, BB347_14690.
  N-Methylhistamine => Methylimidazole acetaldehyde. N-Methylhistamine + H2O + Oxygen <=> Methylimidazole acetaldehyde + Ammonia + Hydrogen peroxide (R04674, EC 1.4.3.4). Catalysed by monoamine oxidase: BB347_01220.

The pathway described above: Histidine metabolism - Natronorubrum daqingense
KEGG pathway hda00340
Class: Metabolism > Amino acid metabolism

## Modules complete in this genome
  Histidine biosynthesis, PRPP => histidine (M00026)
